Organism: Triticum dicoccoides
Source: MapMan bin assignment (PLAZA 5.0)

Group-II (49):
- LOC119277813 (U-box domain-containing protein 4-like)
- TRIDC7AG026710
- LOC119300731 (U-box domain-containing protein 44-like)
- TRIDC4AG013310
- TRIDC3BG078040
- TRIDC6AG028070
- TRIDC2AG050270
- TRIDC7BG017290
- TRIDC1BG050410
- TRIDC1AG044530
- TRIDC3AG058350
- LOC119332583 (U-box domain-containing protein 41-like)
- LOC119329014 (uncharacterized LOC119329014)
- LOC119278916 (U-box domain-containing protein 4-like)
- LOC119323122 (U-box domain-containing protein 11-like)
- TRIDC5BG014370
- LOC119368432 (U-box domain-containing protein 19-like)
- LOC119309248 (U-box domain-containing protein 19-like)
- TRIDC6AG044050
- LOC119334634 (U-box domain-containing protein 39-like)
- TRIDC3AG056190
- LOC119341721 (U-box domain-containing protein 39-like)
- TRIDC2BG043020
- LOC119325892 (U-box domain-containing protein 24-like)
- TRIDC2BG053530
- TRIDC5AG012420
- TRIDC6AG041870
- LOC119288455 (U-box domain-containing protein 12-like)
- LOC119322458 (U-box domain-containing protein 4-like)
- LOC119269808 (U-box domain-containing protein 4-like)
- LOC119317768 (U-box domain-containing protein 11-like)
- TRIDC6AG061840
- LOC119270700 (U-box domain-containing protein 4-like)
- TRIDC3BG062870
- TRIDC2AG039890
- LOC119322882 (U-box domain-containing protein 5-like)
- LOC119308036 (U-box domain-containing protein 44-like)
- LOC119323026 (putative U-box domain-containing protein 42)
- TRIDC3AG068850
- LOC119301456 (U-box domain-containing protein 19-like)
- TRIDC3AG049850
- LOC119330650 (U-box domain-containing protein 7-like)
- TRIDC4BG037090
- LOC119309289 (U-box domain-containing protein 39-like)
- TRIDC7BG020800
- LOC119335364 (U-box domain-containing protein 41-like)
- LOC119352052 (U-box domain-containing protein 19-like)
- TRIDC3BG056090
- LOC119301476 (U-box domain-containing protein 39-like)

Group-III (23):
LOC119285004 LOC119314197 LOC119319047 LOC119322219 LOC119325986 LOC119326261 LOC119367839 TRIDC2AG043180 TRIDC2AG064310 TRIDC2BG068630 TRIDC2BG087150 TRIDC3AG054040 TRIDC3BG060720 TRIDC4AG010190 TRIDC4BG041680 TRIDC6AG040440 TRIDC6AG056870 TRIDC6AG056930 TRIDC6BG047400 TRIDC6BG066330 TRIDC6BG066420 TRIDC7AG025290 TRIDC7BG015520

Bifunctional co-chaperone (4):
LOC119340656, LOC119331036, LOC119358152, TRIDC1AG001480

MapMan bin: Protein homeostasis > ubiquitin-proteasome system > ubiquitin-fold protein conjugation > ubiquitin conjugation (ubiquitylation) > ubiquitin-ligase E3 activities > U-Box E3 ligase activities
Identifier: 19.2.2.1.4.2
Parent bin: Protein homeostasis > ubiquitin-proteasome system > ubiquitin-fold protein conjugation > ubiquitin conjugation (ubiquitylation) > ubiquitin-ligase E3 activities
Child terms with annotated genes: Protein homeostasis > ubiquitin-proteasome system > ubiquitin-fold protein conjugation > ubiquitin conjugation (ubiquitylation) > ubiquitin-ligase E3 activities > U-Box E3 ligase activities > group-II ligase (49); Protein homeostasis > ubiquitin-proteasome system > ubiquitin-fold protein conjugation > ubiquitin conjugation (ubiquitylation) > ubiquitin-ligase E3 activities > U-Box E3 ligase activities > group-III ligase (23); Protein homeostasis > ubiquitin-proteasome system > ubiquitin-fold protein conjugation > ubiquitin conjugation (ubiquitylation) > ubiquitin-ligase E3 activities > U-Box E3 ligase activities > bifunctional co-chaperone and E3 ubiquitin ligase (CHIP) (4)
